# Solute transport > channels > ligand-gated cation channel (GLR)

Organism: Asparagus officinalis
Source: MapMan bin assignment (PLAZA 5.0)

Genes assigned to this bin (9):
evm.TU.AsparagusV1_05.2529.V1.1, evm.TU.AsparagusV1_07.2402.V1.1, evm.TU.AsparagusV1_01.2531.V1.1, evm.TU.AsparagusV1_05.2530.V1.1, evm.TU.AsparagusV1_03.1005.V1.1, evm.TU.AsparagusV1_01.3456.V1.1, evm.TU.AsparagusV1_03.1525.V1.1, evm.TU.AsparagusV1_06.212.V1.1, evm.TU.AsparagusV1_06.211.V1.1

Identifier: 24.3.9
Parent bin: Solute transport > channels
